Mismatch repair - Bacillus methanolicus
KEGG pathway bmet03430
Organism: Bacillus methanolicus (Prokaryotes > Bacteria > Bacilli > Bacillus)
Derived from the reference map by orthology, which does not show that the pathway is active here.
Class: Genetic Information Processing > Replication and repair

DNA mismatch repair (MMR) is a highly conserved biological pathway that plays a key role in maintaining genomic stability. MMR corrects DNA mismatches generated during DNA replication, thereby preventing mutations from becoming permanent in dividing cells. MMR also suppresses homologous recombination and was recently shown to play a role in DNA damage signaling. Defects in MMR are associated with genome-wide instability, predisposition to certain types of cancer including HNPCC, resistance to certain chemotherapeutic agents, and abnormalities in meiosis and sterility in mammalian systems. The Escherichia coli MMR pathway has been extensively studied and is well characterized. In E. coli, the mismatch-activated MutS-MutL-ATP complex licenses MutH to incise the nearest unmethylated GATC sequence. UvrD and an exonuclease generate a gap. This gap is filled by pol III and DNA ligase. The GATC sites are then methylated by Dam. Several human MMR proteins have been identified based on their homology to E. coli MMR proteins. These include human homologs of MutS and MutL. Although E. coli MutS and MutL proteins are homodimers, human MutS and MutL homologs are heterodimers. The role of hemimethylated dGATC sites as a signal for strand discrimination is not conserved from E. coli to human. Human MMR is presumed to be nick-directed in vivo, and is thought to discriminate daughter and template strands using a strand-specific nick.

Genes
  mutS (BMMGA3_06540): DNA mismatch repair protein MutS [K03555]
  mutL (BMMGA3_06545): DNA mismatch repair protein MutL [K03572]
  helD (BMMGA3_07645): Helicase IV [K03657; EC 5.6.2.4]
  pcrA (BMMGA3_01725): ATP-dependent DNA helicase PcrA [K03657; EC 5.6.2.4]
  BMMGA3_16925: DNA helicase II / ATP-dependent DNA helicase PcrA [K03657; EC 5.6.2.4]
  xseA (BMMGA3_11405): Exodeoxyribonuclease 7 large subunit [K03601; EC 3.1.11.6]
  BMMGA3_11400: hypothetical protein [K03602; EC 3.1.11.6]
  recJ (BMMGA3_12340): Single-stranded-DNA-specific exonuclease RecJ [K07462; EC 3.1.-.-]
  BMMGA3_15820: single-strand binding protein [K03111]
  ssb (BMMGA3_16670): Single-stranded DNA-binding protein [K03111]
  dnaE (BMMGA3_13110): DNA polymerase III subunit alpha [K02337; EC 2.7.7.7]
  polC (BMMGA3_06300): DNA polymerase III PolC-type [K03763; EC 2.7.7.7]
  dnaN (BMMGA3_00010): DNA polymerase III subunit beta [K02338; EC 2.7.7.7]
  dnaX (BMMGA3_00120): DNA polymerase III subunit gamma/tau [K02343; EC 2.7.7.7]
  yqeN (BMMGA3_12075): putative protein YqeN [K02340; EC 2.7.7.7]
  holB (BMMGA3_00195): DNA polymerase III subunit delta' [K02341; EC 2.7.7.7]
  BMMGA3_02775: hypothetical protein [K02342; EC 2.7.7.7]
  ligA (BMMGA3_01730): DNA ligase [K01972; EC 6.5.1.2]
  BMMGA3_16950: DNA adenine methylase Dam [K06223; EC 2.1.1.72]
